Glutathione biosynthesis in Marinobacter lipolyticus SM19

Class: Sulfur metabolism. Proteins placed by automatic annotation (unreviewed entries).

Sub-pathway: glutathione from L-cysteine and L-glutamate
Step 1 of 2: glutamate--cysteine ligase (EC 6.3.2.2). Genes: gshA (MARLIPOL_15032, R8AXR0)
  L-cysteine + L-glutamate + ATP = gamma-L-glutamyl-L-cysteine + ADP + phosphate + H(+) [RHEA:13285]
Step 2 of 2: glutathione synthase (EC 6.3.2.3). Genes: gshB (MARLIPOL_09591, R8AZV2)
  gamma-L-glutamyl-L-cysteine + glycine + ATP = glutathione + ADP + phosphate + H(+) [RHEA:13557]
